L-alanine degradation via transaminase pathway in Hesseltinella vesiculosa

Class: Amino-acid degradation. Proteins placed by automatic annotation (unreviewed entries).

Other members. Genes: DM01DRAFT_1386358 (A0A1X2G6C1), DM01DRAFT_1336992 (A0A1X2GEN1)
